EMBL GEMs Aerococcus sanguinicola CCUG43001: Inorganic Ion Transport and Metabolism
Organism: Aerococcus sanguinicola CCUG43001
18 reactions and 4 genes.
The model file names no subsystems; reactions are grouped by the subsystem or pathway that their identifiers have in BiGG, VMH, KEGG or MetaCyc, so a group may be only a fragment of its pathway.

- Cadmium [periplasm] → Cadmium [cytosol]. Cadmium (+2) transport in via permease (no H+), encoded by AWM72_RS02330 [WP_067972588_1].
- H+ [cytosol] + 2 Chloride [periplasm] → 2 Chloride [cytosol] + H+ [periplasm]. Chloride transport out via proton antiport (2:1) (periplasm), encoded by WP_083272314.1.
- Cu2+ [periplasm] → Cu2+ [cytosol]. Copper transport in via permease (no H+), encoded by AWM72_RS02330 [WP_067972588_1].
- Fe2+ [periplasm] → Fe2+ [cytosol]. Iron (+2) transport in via permease (no H+), encoded by AWM72_RS02330 [WP_067972588_1].
- ATP [cytosol] + H2O [cytosol] + Fe-enterobactin [periplasm] → ADP [cytosol] + Fe-enterobactin [cytosol] + H+ [cytosol] + Phosphate [cytosol]. Fe-enterobactin transport via ABC system (periplasm) (EC 3.6.3.34), no gene assigned.
- FADH2 + 2 Fe-enterobactin → 2 Enterochelin + FAD + 2 Fe2+ + 2 H+ in the cytosol. Fe-enterobactin reduction (Fe(III)-unloading), no gene assigned.
- Enterochelin [periplasm] + H+ [periplasm] → H+ [cytosol] + Enterochelin [extracellular space]. Enterochelin transport (secretion periplasm), no gene assigned.
- H+ [periplasm] + Potassium [periplasm] → H+ [cytosol] + Potassium [cytosol]. Potassium transport in via proton symport (periplasm), encoded by WP_067976149.1.
- 2 H+ [cytosol] + Magnesium [periplasm] ⇌ Magnesium [cytosol] + 2 H+ [periplasm]. Magnesium (Mg+2) transport in/out via proton antiport (periplasm), no gene assigned.
- ATP [cytosol] + H2O [cytosol] + Magnesium [periplasm] → ADP [cytosol] + H+ [cytosol] + Magnesium [cytosol] + Phosphate [cytosol]. Magnesium (Mg+2) ABC transporter (ubtake, periplasm) (EC 3.6.3.2), encoded by AWM72_RS00415 [WP_067976465_1].
- Mn2+ [periplasm] → Mn2+ [cytosol]. Manganese transport in via permease (no H+), encoded by AWM72_RS02330 [WP_067972588_1].
- Ammonium [periplasm] ⇌ Ammonium [cytosol]. Ammonia reversible transport (periplasm), spontaneous (no gene).
- ATP [cytosol] + H2O [cytosol] + Salmochelin-S4-Fe-III [periplasm] → ADP [cytosol] + H+ [cytosol] + Phosphate [cytosol] + Salmochelin-S4-Fe-III [cytosol]. Salmochelin S4 Fe III transport via ABC system periplasm, no gene assigned.
- FADH2 + 2 Salmochelin-S4-Fe-III → FAD + 2 Fe2+ + 2 H+ + 2 Salmochelin-S4 in the cytosol. Salmochelin S4 Fe III reduction Fe III unloading, no gene assigned.
- H+ [periplasm] + Salmochelin-S4 [periplasm] → H+ [cytosol] + Salmochelin-S4 [extracellular space]. Salmochelin S4 transport secretion periplasm, no gene assigned.
- Zinc [periplasm] → Zinc [cytosol]. Zinc transport in via permease (no H+), encoded by AWM72_RS02330 [WP_067972588_1].
- ATP [cytosol] + Co2+ [cytosol] + H2O [cytosol] → ADP [cytosol] + H+ [cytosol] + Phosphate [cytosol] + Co2+ [periplasm]. Cobalt (Co+2) ABC transporter (periplasm), no gene assigned.
- Co2+ [periplasm] → Co2+ [cytosol]. Cobalt transport in via permease (no H+), encoded by AWM72_RS02330 [WP_067972588_1].